# Thermogenesis - Equus caballus (horse)
KEGG pathway ecb04714
Organism: Equus caballus (horse) (Eukaryotes > Animals > Mammals > Perissodactyla)
Derived from the reference map by orthology, which does not show that the pathway is active here.
Class: Organismal Systems > Environmental adaptation

Thermogenesis is essential for warm-blooded animals, ensuring normal cellular and physiological function under conditions of environmental challenge. Thermogenesis in brown and beige adipose tissue is mainly controlled by norepinephrine, which is released from sympathetic nervous system in response to cold or dietary stimuli. The mitochondrial uncoupling protein 1 (UCP1) is responsible for the process whereby chemical energy is converted into heat in these adipocytes. Activation of these adipocytes leads to an increase in calorie consumption and is expected to improve overweight conditions, providing a potential strategy for treating obesity and its related metabolic disorders.

[Interactions and regulation (reference wiring, genes placed by orthology)]
  Triiodothyronine indirectly inhibits PRKAA1 group (PRKAA1, PRKAA2, PRKAB1, PRKAB2, PRKAG1, PRKAG2, PRKAG3).
  PRKAA1 group indirectly inhibits L-Noradrenaline.
  L-Noradrenaline activates ADRB3.
  ADRB3 activates GNAS/100050675 [GNAS].
  GNAS/100050675 [GNAS] activates ADCY1 group (ADCY1, ADCY2, ADCY3, ADCY4, ADCY5, ADCY6, ADCY7, ADCY8, ADCY9, ADCY10, 100066125 [ADCY10]).
  ADCY1 group activates 3',5'-Cyclic AMP.
  3',5'-Cyclic AMP activates PRKACB/PRKACA.
  PRKACB/PRKACA activates PLIN1, LIPE, CREB1 group (CREB1, CREB3L1, CREB3L4, CREB3L3, CREB3L2, CREB3, CREB5), KDM3B/KDM3A and MAP3K5 by phosphorylation.
  MAP3K5 activates MAP2K3 by phosphorylation.
  MAP2K3 activates MAPK12 group (MAPK12, MAPK11, MAPK14, MAPK13) by phosphorylation.
  MAPK12 group activates PPARGC1A and ATF2 by phosphorylation.
  PPARGC1A induces expression of UCP1.
  ATF2 induces expression of PPARGC1A, FGF21, ZNF516 and UCP1.
  ZNF516 binds KDM1A.
  KDM3B/KDM3A binds SMARCA4 group (SMARCA4, SMARCA2, SMARCB1, SMARCC2, SMARCC1, SMARCD2, SMARCD1, SMARCD3, SMARCE1, ACTB, ACTG1, ACTL6A, ACTL6B, ARID1B, ARID1A, DPF3, DPF1) and PPARG.
  KDM3B/KDM3A induces expression of UCP1.
  SMARCA4 group binds PPARG.
  CREB1 group induces expression of ZNF516 and UCP1.
  PLIN1 acts indirectly on LIPE.
  Anandamide activates CNR1.
  CNR1 inhibits ADCY1 group.
  2-Arachidonoylglycerol activates CNR1.
  PRDM16 binds ZNF516 and KDM1A.
  Nicotine indirectly inhibits PRKAA1 group.
  Estradiol-17beta indirectly inhibits PRKAA1 group.
  GCG indirectly inhibits PRKAA1 group.
  BMP8A/BMP8B indirectly inhibits PRKAA1 group.
  Fatty acid activates UCP1.
  FGF21 activates FGFR1.
  FGFR1 activates FRS2.
  FRS2 activates GRB2.
  GRB2 activates SOS1/SOS2.
  SOS1/SOS2 activates HRAS group (HRAS, KRAS, NRAS, 100051785 [KRAS]).
  HRAS group indirectly activates RPS6KA2 group (RPS6KA2, RPS6KA1, RPS6KA3, RPS6KA6).
  RPS6KA2 group inhibits TSC1/TSC2 by phosphorylation.
  TSC1/TSC2 inhibits RHEB.
  RHEB activates RPTOR, MTOR and MLST8.
  MTOR binds MLST8.
  MTOR activates RPS6KB2/RPS6KB1 by phosphorylation.
  RPS6KB2/RPS6KB1 activates RPS6 by phosphorylation.
  RPS6 induces expression of UCP1 and FGF21.
  RPTOR binds MTOR.
  KLB binds FGFR1.
  NPR1 activates 3',5'-Cyclic GMP.
  3',5'-Cyclic GMP activates PRKG1/PRKG2.
  PRKG1/PRKG2 activates PLIN1, LIPE and MAPK12 group by phosphorylation.
  AKT1S1 inhibits RPTOR and MTOR.

[Genes]
  SDHA (100034244): succinate dehydrogenase [ubiquinone] flavoprotein subunit, mitochondrial isoform X1 [K00234; EC 1.3.5.1]
  SDHB (100050091): succinate dehydrogenase [ubiquinone] iron-sulfur subunit, mitochondrial [K00235; EC 1.3.5.1]
  SDHC (100065940): succinate dehydrogenase cytochrome b560 subunit, mitochondrial isoform X3 [K00236]
  SDHD (100629334): succinate dehydrogenase [ubiquinone] cytochrome b small subunit, mitochondrial isoform X1 [K00237]
  UQCRFS1 (100053634): cytochrome b-c1 complex subunit Rieske, mitochondrial [K00411; EC 7.1.1.8]
  CYTB (807847): cytochrome b [K00412]
  CYC1 (100146668): cytochrome c1, heme protein, mitochondrial [K00413]
  UQCRC1 (100053786): cytochrome b-c1 complex subunit 1, mitochondrial isoform X2 [K00414]
  UQCRC2 (100057847): cytochrome b-c1 complex subunit 2, mitochondrial [K00415]
  UQCRH (100051878): ubiquinol-cytochrome c reductase subunit 6 [K00416]
  UQCRB (100059627): cytochrome b-c1 complex subunit 7 [K00417]
  UQCRQ (111767815): ubiquinol-cytochrome c reductase subunit 8 [K00418]
  UQCR10 (100630846): ubiquinol-cytochrome c reductase subunit 9 [K00419]
  UQCR11 (100147519): ubiquinol-cytochrome c reductase subunit 10 [K00420]
  MGLL (100053785): monoglyceride lipase isoform X2 [K01054; EC 3.1.1.23]
  ACSL4 (100054459): long-chain-fatty-acid--CoA ligase 4 isoform X1 [K01897; EC 6.2.1.3]
  ACSL3 (100056656): long-chain-fatty-acid--CoA ligase 3 [K01897; EC 6.2.1.3]
  ACSL1 (100057925): long-chain-fatty-acid--CoA ligase 1 isoform X2 [K01897; EC 6.2.1.3]
  ACSL5 (100059190): long-chain-fatty-acid--CoA ligase 5 isoform X1 [K01897; EC 6.2.1.3]
  ACSL6 (100063361): long-chain-fatty-acid--CoA ligase 6 isoform X5 [K01897; EC 6.2.1.3]
  ATP8 (807849): ATP synthase F0 subunit 8 [K02125]
  ATP6 (807854): ATP synthase F0 subunit 6 [K02126]
  ATP5PB (100058893): ATP synthase F(0) complex subunit B1, mitochondrial [K02127]
  ATP5MC3 (100053347): ATP synthase F(0) complex subunit C3, mitochondrial [K02128]
  ATP5MC2 (100064131): ATP synthase F(0) complex subunit C2, mitochondrial [K02128]
  ATP5MC1 (100069523): ATP synthase F(0) complex subunit C1, mitochondrial [K02128]
  ATP5ME (100629290): F-type H+-transporting ATPase subunit e [K02129]
  ATP5MF (100059401): F-type H+-transporting ATPase subunit f [K02130]
  ATP5PF (100066379): ATP synthase-coupling factor 6, mitochondrial [K02131]
  ATP5F1A (100053178): ATP synthase subunit alpha, mitochondrial [K02132]
  ATP5F1B (100059825): ATP synthase subunit beta, mitochondrial [K02133; EC 7.1.2.2]
  ATP5F1D (100146850): ATP synthase subunit delta, mitochondrial [K02134]
  ATP5F1E (100630568): ATP synthase subunit epsilon, mitochondrial [K02135]
  ATP5F1C (100069978): ATP synthase subunit gamma, mitochondrial isoform X3 [K02136]
  ATP5PO (100052131): ATP synthase subunit O, mitochondrial [K02137]
  ATP5PD (100052170): ATP synthase subunit d, mitochondrial isoform X2 [K02138]
  ATP5MG (100063018): F-type H+-transporting ATPase subunit g [K02140]
  COX1 (807850): cytochrome c oxidase subunit I [K02256; EC 7.1.1.9]
  COX10 (100073118): protoheme IX farnesyltransferase, mitochondrial [K02257; EC 2.5.1.141]
  COX11 (100056543): cytochrome c oxidase assembly protein subunit 11 [K02258]
  COX15 (100060721): cytochrome c oxidase assembly protein COX15 homolog isoform X2 [K02259; EC 1.17.99.9]
  COX17 (100146890): cytochrome c oxidase assembly protein subunit 17 [K02260]
  COX2 (807845): cytochrome c oxidase subunit II [K02261]
  COX3 (807856): cytochrome c oxidase subunit III [K02262]
  COX4I2 (100053548): cytochrome c oxidase subunit 4 isoform 2, mitochondrial [K02263]
  COX4I1 (100056171): cytochrome c oxidase subunit 4 isoform 1, mitochondrial [K02263]
  COX5A (100051391): cytochrome c oxidase subunit 5A, mitochondrial [K02264]
  COX5B (100061973): cytochrome c oxidase subunit 5B, mitochondrial [K02265]
  COX6A1 (100053420): cytochrome c oxidase subunit 6A1, mitochondrial [K02266]
  COX6A2 (100063197): cytochrome c oxidase subunit 6A2, mitochondrial [K02266]
  COX6B1 (100051249): cytochrome c oxidase subunit 6B1 [K02267]
  COX6B2 (102149678): cytochrome c oxidase subunit 6b [K02267]
  COX6C (100055813): cytochrome c oxidase subunit 6c [K02268]
  COX7A2L (100053736): cytochrome c oxidase subunit 7A-related protein, mitochondrial [K02270]
  COX7A2 (100630209): cytochrome c oxidase subunit 7a [K02270]
  COX7A1 (106782100): cytochrome c oxidase subunit 7a [K02270]
  COX7B2 (100629332): cytochrome c oxidase subunit 7B2, mitochondrial [K02271]
  COX7B (100630758): cytochrome c oxidase subunit 7b [K02271]
  COX7C (100630549): cytochrome c oxidase subunit 7c [K02272]
  COX8C (111770393): cytochrome c oxidase subunit 8 [K02273]
  COX8A (111775959): cytochrome c oxidase subunit 8 [K02273]
  HRAS (100055481): GTPase HRas isoform X1 [K02833]
  RPS6 (100052368): 40S ribosomal protein S6 [K02991]
  SOS1 (100053889): son of sevenless homolog 1 isoform X1 [K03099]
  SOS2 (100066282): son of sevenless homolog 2 isoform X1 [K03099]
  ND1 (807846): NADH dehydrogenase subunit 1 [K03878; EC 7.1.1.2]
  ND2 (807844): NADH dehydrogenase subunit 2 [K03879; EC 7.1.1.2]
  ND3 (807855): NADH dehydrogenase subunit 3 [K03880; EC 7.1.1.2]
  ND4 (807852): NADH dehydrogenase subunit 4 [K03881; EC 7.1.1.2]
  ND4L (807851): NADH dehydrogenase subunit 4L [K03882; EC 7.1.1.2]
  ND5 (807853): NADH dehydrogenase subunit 5 [K03883; EC 7.1.1.2]
  ND6 (807848): NADH dehydrogenase subunit 6 [K03884; EC 7.1.1.2]
  NDUFS1 (100066330): NADH-ubiquinone oxidoreductase 75 kDa subunit, mitochondrial isoform X2 [K03934; EC 7.1.1.2]
  NDUFS2 (100066089): NADH dehydrogenase [ubiquinone] iron-sulfur protein 2, mitochondrial [K03935; EC 7.1.1.2]
  NDUFS3 (100058223): NADH dehydrogenase [ubiquinone] iron-sulfur protein 3, mitochondrial isoform X1 [K03936; EC 7.1.1.2]
  NDUFS4 (100063168): NADH dehydrogenase [ubiquinone] iron-sulfur protein 4, mitochondrial isoform X1 [K03937]
  NDUFS5 (100054377): NADH dehydrogenase [ubiquinone] iron-sulfur protein 5 [K03938]
  NDUFS6 (100071879): NADH dehydrogenase [ubiquinone] iron-sulfur protein 6, mitochondrial [K03939]
  NDUFS7 (100068855): NADH dehydrogenase [ubiquinone] iron-sulfur protein 7, mitochondrial [K03940; EC 7.1.1.2]
  NDUFS8 (100053392): NADH dehydrogenase [ubiquinone] iron-sulfur protein 8, mitochondrial [K03941; EC 7.1.1.2]
  NDUFV1 (100059569): NADH dehydrogenase [ubiquinone] flavoprotein 1, mitochondrial [K03942; EC 7.1.1.2]
  NDUFV2 (100054445): NADH dehydrogenase [ubiquinone] flavoprotein 2, mitochondrial [K03943; EC 7.1.1.2]
  NDUFV3 (100057691): NADH dehydrogenase [ubiquinone] flavoprotein 3, mitochondrial isoform X4 [K03944]
  NDUFA1 (100058835): NADH dehydrogenase [ubiquinone] 1 alpha subcomplex subunit 1 [K03945]
  NDUFA2 (100061811): NADH dehydrogenase [ubiquinone] 1 alpha subcomplex subunit 2 [K03946]
  111767785: NADH dehydrogenase (ubiquinone) 1 alpha subcomplex subunit 2 [K03946]
  111767790: NADH dehydrogenase (ubiquinone) 1 alpha subcomplex subunit 2 [K03946]
  NDUFA2 (111772123): NADH dehydrogenase (ubiquinone) 1 alpha subcomplex subunit 2 [K03946]
  NDUFA3 (100052169): NADH dehydrogenase [ubiquinone] 1 alpha subcomplex subunit 3 [K03947]
  COXFA4L2 (100052985): NADH dehydrogenase [ubiquinone] 1 alpha subcomplex subunit 4-like 2 [K03948]
  COXFA4 (106783042): cytochrome c oxidase subunit NDUFA4 [K03948]
  NDUFA5 (100071532): NADH dehydrogenase [ubiquinone] 1 alpha subcomplex subunit 5 [K03949]
  NDUFA7 (100066991): NADH dehydrogenase [ubiquinone] 1 alpha subcomplex subunit 7 [K03951]
  NDUFA8 (100067562): NADH dehydrogenase [ubiquinone] 1 alpha subcomplex subunit 8 [K03952]
  NDUFA9 (100051504): NADH dehydrogenase [ubiquinone] 1 alpha subcomplex subunit 9, mitochondrial [K03953]
  NDUFA10 (100057698): NADH dehydrogenase [ubiquinone] 1 alpha subcomplex subunit 10, mitochondrial isoform X1 [K03954]
  NDUFAB1 (100069079): acyl carrier protein, mitochondrial isoform X1 [K03955]
  NDUFB1 (100630425): NADH dehydrogenase [ubiquinone] 1 beta subcomplex subunit 1 [K03957]
  NDUFB2 (100064695): NADH dehydrogenase [ubiquinone] 1 beta subcomplex subunit 2, mitochondrial [K03958]
  NDUFB3 (100067936): NADH dehydrogenase [ubiquinone] 1 beta subcomplex subunit 3 [K03959]
  NDUFB4 (100070815): NADH dehydrogenase [ubiquinone] 1 beta subcomplex subunit 4 [K03960]
  NDUFB5 (100058402): NADH dehydrogenase [ubiquinone] 1 beta subcomplex subunit 5, mitochondrial [K03961]
  NDUFB6 (100630340): NADH dehydrogenase [ubiquinone] 1 beta subcomplex subunit 6 [K03962]
  NDUFB7 (100064992): NADH dehydrogenase [ubiquinone] 1 beta subcomplex subunit 7 isoform X2 [K03963]
  NDUFB8 (100060451): NADH dehydrogenase [ubiquinone] 1 beta subcomplex subunit 8, mitochondrial [K03964]
  NDUFB9 (100057623): NADH dehydrogenase [ubiquinone] 1 beta subcomplex subunit 9 [K03965]
  NDUFB10 (100065553): NADH dehydrogenase [ubiquinone] 1 beta subcomplex subunit 10 [K03966]
  NDUFC1 (100629515): NADH dehydrogenase [ubiquinone] 1 subunit C1, mitochondrial [K03967]
  NDUFC2 (100630892): NADH dehydrogenase (ubiquinone) 1 subunit C2 [K03968]
  ADRB3 (100147322): beta-3 adrenergic receptor [K04143]
  CNR1 (100065681): cannabinoid receptor 1 [K04277]
  PRKACB (100052828): cAMP-dependent protein kinase catalytic subunit beta isoform X1 [K04345; EC 2.7.11.11]
  PRKACA (100064302): cAMP-dependent protein kinase catalytic subunit alpha isoform X3 [K04345; EC 2.7.11.11]
  FGFR1 (100057614): fibroblast growth factor receptor 1 isoform X1 [K04362; EC 2.7.10.1]
  GRB2 (100051866): growth factor receptor-bound protein 2 [K04364]
  RPS6KA2 (100050176): ribosomal protein S6 kinase alpha-2 isoform X1 [K04373; EC 2.7.11.1]
  RPS6KA1 (100057166): ribosomal protein S6 kinase alpha-1 isoform X1 [K04373; EC 2.7.11.1]
  RPS6KA3 (100058911): ribosomal protein S6 kinase alpha-3 isoform X1 [K04373; EC 2.7.11.1]
  RPS6KA6 (100072397): ribosomal protein S6 kinase alpha-6 isoform X1 [K04373; EC 2.7.11.1]
  MAP3K5 (100073186): mitogen-activated protein kinase kinase kinase 5 isoform X1 [K04426; EC 2.7.11.25]
  MAP2K3 (100053481): dual specificity mitogen-activated protein kinase kinase 3 [K04432; EC 2.7.12.2]
  MAPK12 (100056239): mitogen-activated protein kinase 12 [K04441; EC 2.7.11.24]
  MAPK11 (100056278): mitogen-activated protein kinase 11 isoform X1 [K04441; EC 2.7.11.24]
  MAPK14 (100063532): mitogen-activated protein kinase 14 isoform X1 [K04441; EC 2.7.11.24]
  MAPK13 (106782258): mitogen-activated protein kinase 13 [K04441; EC 2.7.11.24]
  ATF2 (100053304): cyclic AMP-dependent transcription factor ATF-2 isoform X1 [K04450]
  100050675: neuroendocrine secretory protein 55 [K04632]
  GNAS (100056464): guanine nucleotide-binding protein G(s) subunit alpha isoform X1 [K04632]
  RPS6KB2 (100053005): ribosomal protein S6 kinase beta-2 [K04688; EC 2.7.11.1]
  RPS6KB1 (100057481): ribosomal protein S6 kinase beta-1 isoform X1 [K04688; EC 2.7.11.1]
  GCG (100051551): glucagon isoform X1 [K05259]
  ACTB (100033878): actin, cytoplasmic 1 [K05692]
  ACTG1 (100050139): actin, cytoplasmic 2 [K05692]
  CREB1 (100066388): cyclic AMP-responsive element-binding protein 1 [K05870]
  LIPE (100069598): hormone-sensitive lipase isoform X1 [K07188; EC 3.1.1.79]
  PRKAA1 (100009710): 5'-AMP-activated protein kinase catalytic subunit alpha-1 [K07198; EC 2.7.11.31]
  PRKAA2 (100034159): 5'-AMP-activated protein kinase catalytic subunit alpha-2 [K07198; EC 2.7.11.31]
  PRKAB1 (100034094): 5'-AMP-activated protein kinase subunit beta-1 [K07199]
  PRKAB2 (100034095): 5'-AMP-activated protein kinase subunit beta-2 [K07199]
  PRKAG1 (100034096): 5'-AMP-activated protein kinase subunit gamma-1 [K07200]
  PRKAG2 (100034098): 5'-AMP-activated protein kinase subunit gamma-2 [K07200]
  PRKAG3 (100034099): 5'-AMP-activated protein kinase subunit gamma-3 [K07200]
  PPARGC1A (100055716): peroxisome proliferator-activated receptor gamma coactivator 1-alpha isoform X3 [K07202]
  MTOR (100051341): serine/threonine-protein kinase mTOR isoform X3 [K07203; EC 2.7.11.1]
  RPTOR (100056244): regulatory-associated protein of mTOR isoform X10 [K07204]
  TSC1 (100066615): hamartin isoform X1 [K07206]
  TSC2 (100065679): tuberin isoform X2 [K07207]
  RHEB (100064440): GTP-binding protein Rheb [K07208]
  PRKG1 (100071872): cGMP-dependent protein kinase 1 isoform X1 [K07376; EC 2.7.11.12]
  100051785: LOW QUALITY PROTEIN: GTPase KRas-like [K07827]
  KRAS (100064473): GTPase KRas isoform X1 [K07827]
  NRAS (100059469): GTPase NRas [K07828]
  ADCY1 (100065563): adenylate cyclase type 1 [K08041; EC 4.6.1.1]
  ADCY2 (100071337): adenylate cyclase type 2 isoform X1 [K08042; EC 4.6.1.1]
  ADCY3 (100055961): adenylate cyclase type 3 [K08043; EC 4.6.1.1]
  ADCY4 (100054305): adenylate cyclase type 4 isoform X1 [K08044; EC 4.6.1.1]
  ADCY5 (100070498): adenylate cyclase type 5 [K08045; EC 4.6.1.1]
  ADCY6 (100051295): adenylate cyclase type 6 isoform X2 [K08046; EC 4.6.1.1]
  ADCY7 (100058891): adenylate cyclase type 7 isoform X1 [K08047; EC 4.6.1.1]
  ADCY8 (100057796): adenylate cyclase type 8 isoform X1 [K08048; EC 4.6.1.1]
  ADCY9 (100066046): adenylate cyclase type 9 [K08049; EC 4.6.1.1]
  MLST8 (100146703): target of rapamycin complex subunit LST8 isoform X1 [K08266]
  PPARG (100051258): peroxisome proliferator-activated receptor gamma isoform X1 [K08530]
  CPT1A (100009716): carnitine O-palmitoyltransferase 1, liver isoform [K08765; EC 2.3.1.21]
  CPT2 (100061061): carnitine O-palmitoyltransferase 2, mitochondrial isoform X1 [K08766; EC 2.3.1.21]
  PLIN1 (100053774): perilipin-1 [K08768]
  UCP1 (100063105): LOW QUALITY PROTEIN: mitochondrial brown fat uncoupling protein 1 [K08769]
  NDUFAF3 (100063288): NADH dehydrogenase [ubiquinone] 1 alpha subcomplex assembly factor 3 [K09008]
  CREB5 (100054803): cyclic AMP-responsive element-binding protein 5 isoform X1 [K09047]
  CREB3L1 (100057002): cyclic AMP-responsive element-binding protein 3-like protein 1 isoform X1 [K09048]
  CREB3L4 (100062307): cyclic AMP-responsive element-binding protein 3-like protein 4 isoform X1 [K09048]
  CREB3L3 (100063153): cyclic AMP-responsive element-binding protein 3-like protein 3 [K09048]
  CREB3L2 (100064828): cyclic AMP-responsive element-binding protein 3-like protein 2 [K09048]
  CREB3 (100067794): LOW QUALITY PROTEIN: cyclic AMP-responsive element-binding protein 3 [K09048]
  ADCY10 (100056933): adenylate cyclase type 10 isoform X1 [K11265; EC 4.6.1.1]
  100066125: adenylate cyclase type 10 isoform X1 [K11265; EC 4.6.1.1]
  ACTL6A (100065792): actin-like protein 6A isoform X2 [K11340]
  NDUFB11 (100060719): NADH dehydrogenase [ubiquinone] 1 beta subcomplex subunit 11, mitochondrial [K11351]
  NDUFA12 (100065070): NADH dehydrogenase [ubiquinone] 1 alpha subcomplex subunit 12 [K11352]
  NDUFA13 (100146253): NADH dehydrogenase [ubiquinone] 1 alpha subcomplex subunit 13 [K11353]
  SIRT6 (100063125): NAD-dependent protein deacetylase sirtuin-6 [K11416; EC 2.3.1.286]
  KDM1A (100071646): lysine-specific histone demethylase 1A isoform X1 [K11450; EC 1.14.99.66]
  SMARCA4 (100054949): transcription activator BRG1 isoform X2 [K11647; EC 5.6.2.-]
  SMARCA2 (100058279): LOW QUALITY PROTEIN: probable global transcription activator SNF2L2 [K11647; EC 5.6.2.-]
  SMARCB1 (100056521): SWI/SNF-related matrix-associated actin-dependent regulator of chromatin subfamily B member 1 isoform X1 [K11648]
  SMARCC2 (100059404): SWI/SNF complex subunit SMARCC2 isoform X1 [K11649]
  SMARCC1 (100064492): SWI/SNF complex subunit SMARCC1 isoform X1 [K11649]
  SMARCD2 (100053934): SWI/SNF-related matrix-associated actin-dependent regulator of chromatin subfamily D member 2 isoform X1 [K11650]
  SMARCD1 (100059851): SWI/SNF-related matrix-associated actin-dependent regulator of chromatin subfamily D member 1 isoform X1 [K11650]
  SMARCD3 (100064261): SWI/SNF-related matrix-associated actin-dependent regulator of chromatin subfamily D member 3 isoform X1 [K11650]
  SMARCE1 (100054136): SWI/SNF-related matrix-associated actin-dependent regulator of chromatin subfamily E member 1 isoform X2 [K11651]
  ACTL6B (100069035): actin-like protein 6B isoform X1 [K11652]
  ARID1B (100061001): AT-rich interactive domain-containing protein 1B isoform X1 [K11653]
  ARID1A (100071048): AT-rich interactive domain-containing protein 1A isoform X1 [K11653]
  NPR1 (100061959): atrial natriuretic peptide receptor 1 isoform X1 [K12323; EC 4.6.1.2]
  NPPA (100034201): natriuretic peptides A preproprotein [K12334]
  NPPB (100056123): natriuretic peptides B [K12335]
  FRS2 (100052205): fibroblast growth factor receptor substrate 2 [K12461]
  SLC25A20 (100063527): mitochondrial carnitine\/acylcarnitine carrier protein isoform X1 [K15109]
  KDM3B (100062288): lysine-specific demethylase 3B isoform X1 [K15601; EC 1.14.11.65]
  KDM3A (100066939): lysine-specific demethylase 3A [K15601; EC 1.14.11.65]
  AKT1S1 (100052282): proline-rich AKT1 substrate 1 isoform X1 [K16184]
  BMP8A (100068680): bone morphogenetic protein 8B [K16622]
  BMP8B (102150286): bone morphogenetic protein 8B [K16622]
  PNPLA2 (100146758): patatin-like phospholipase domain-containing protein 2 isoform X1 [K16816; EC 3.1.1.3]
  COX18 (100050172): mitochondrial inner membrane protein COX18 isoform X2 [K17797]
  NDUFAF1 (100071164): NADH dehydrogenase [ubiquinone] 1 alpha subcomplex assembly factor 1 [K18159]
  NDUFAF2 (100051125): NADH dehydrogenase [ubiquinone] 1 alpha subcomplex assembly factor 2 [K18160]
  NDUFAF4 (100071449): NADH dehydrogenase [ubiquinone] 1 alpha subcomplex assembly factor 4 [K18161]
  NDUFAF5 (100063169): NADH dehydrogenase [ubiquinone] 1 alpha subcomplex assembly factor 5 [K18162; EC 2.1.1.-]
  NDUFAF6 (100059057): NADH dehydrogenase [ubiquinone] 1 alpha subcomplex assembly factor 6 [K18163]
  NDUFAF7 (100070190): NADH dehydrogenase [ubiquinone] 1 alpha subcomplex assembly factor 7 [K18164]
  COA1 (100064650): cytochrome c oxidase assembly factor 1 [K18173]
  COA3 (100052353): cytochrome c oxidase assembly factor 3, animal type [K18175]
  COA4 (100629588): cytochrome c oxidase assembly factor 4 [K18177]
  COA5 (100630397): cytochrome c oxidase assembly factor 5 [K18178]
  COA6 (100629695): cytochrome c oxidase assembly factor 6 [K18179]
  COA7 (100061716): cytochrome c oxidase assembly factor 7 [K18180]
  COX16 (102150457): cytochrome c oxidase assembly protein subunit 16 [K18182]
  COX19 (102150245): cytochrome c oxidase assembly protein subunit 19 [K18183]
  COX20 (100630213): cytochrome c oxidase assembly protein subunit 20 [K18184]
  PRKG2 (100060358): cGMP-dependent protein kinase 2 [K19477; EC 2.7.11.12]
  CPT1B (100055438): carnitine O-palmitoyltransferase 1, muscle isoform isoform X1 [K19523; EC 2.3.1.21]
  CPT1C (100056027): carnitine O-palmitoyltransferase 1, brain isoform isoform X1 [K19524; EC 2.3.1.21]
  DPF3 (100055250): zinc finger protein DPF3 isoform X1 [K22198]
  DPF1 (100064014): zinc finger protein neuro-d4 isoform X1 [K22198]
  KLB (100064228): beta-klotho [K22404]
  PRDM16 (100060844): PR domain zinc finger protein 16 isoform X1 [K22410; EC 2.1.1.367]
  ZNF516 (100062761): LOW QUALITY PROTEIN: zinc finger protein 516 [K22411]
  FGF21 (100054542): fibroblast growth factor 21 [K22429]
  NDUFAF8 (111775566): NADH dehydrogenase [ubiquinone] 1 alpha subcomplex assembly factor 8 [K24726]
